Organism: Scopulibacillus darangshiensis. Proteins placed by automatic annotation (unreviewed entries).

Sub-pathway: malonyl-CoA from acetyl-CoA
Step 1 of 1: biotin carboxylase (EC 6.3.4.14). Genes: EV207_12917 (A0A4R2NPJ1), EV207_10365 (A0A4R2P8D1)
  N(6)-biotinyl-L-lysyl-[protein] + hydrogencarbonate + ATP = N(6)-carboxybiotinyl-L-lysyl-[protein] + ADP + phosphate + H(+) [RHEA:13501]
Step 1 of 1: acetyl-CoA carboxytransferase (EC 2.1.3.15). Genes: accA (EV207_10160, A0A4R2PAV0), accD (EV207_10159, A0A4V2SNQ3)
  N(6)-carboxybiotinyl-L-lysyl-[protein] + acetyl-CoA = N(6)-biotinyl-L-lysyl-[protein] + malonyl-CoA [RHEA:54728]

Pathway: malonyl-CoA biosynthesis (lipid metabolism) in Scopulibacillus darangshiensis.
